Coenzyme metabolism > chlorophyll metabolism > chlorophyll biosynthesis > magnesium-chelatase complex
Daucus carota, MapMan bin assignment (PLAZA 5.0)

Identifier: 7.13.1.1
Parent bin: Coenzyme metabolism > chlorophyll metabolism > chlorophyll biosynthesis
Child terms with annotated genes: Coenzyme metabolism > chlorophyll metabolism > chlorophyll biosynthesis > magnesium-chelatase complex > component CHLD (1); Coenzyme metabolism > chlorophyll metabolism > chlorophyll biosynthesis > magnesium-chelatase complex > component CHLH (1); Coenzyme metabolism > chlorophyll metabolism > chlorophyll biosynthesis > magnesium-chelatase complex > component CHLI (1)

Coenzyme metabolism > chlorophyll metabolism > chlorophyll biosynthesis > magnesium-chelatase complex > component CHLD (1):
DCAR_002090

Coenzyme metabolism > chlorophyll metabolism > chlorophyll biosynthesis > magnesium-chelatase complex > component CHLH (1):
DCAR_013602

Coenzyme metabolism > chlorophyll metabolism > chlorophyll biosynthesis > magnesium-chelatase complex > component CHLI (1):
- DCAR_004025
